MapMan bin: External stimuli response > virus > virus movement
Species: Chenopodium quinoa
Database: MapMan bin assignment (MapMan store resource 546)
Identifier: 26.11.1
Parent bin: External stimuli response > virus
Child terms with annotated genes: External stimuli response > virus > virus movement > plasmodesmal protein (PDLP) (6)

External stimuli response > virus > virus movement > plasmodesmal protein (PDLP) (6):
- aur62004179-ra
- aur62011646-ra
- aur62013678-ra
- aur62016167-ra
- aur62016474-ra
- aur62035083-ra
